Phosphatidylglycerol biosynthesis in Chaetops frenatus

Class: Phospholipid metabolism. Proteins placed by automatic annotation (unreviewed entries).

Sub-pathway: phosphatidylglycerol from CDP-diacylglycerol
Step 1 of 2: CDP-diacylglycerol--glycerol-3-phosphate 1-phosphatidyltransferase (EC 2.7.8.5). Genes: Pgs1 (CHAFRE_R05454, A0A7L3ECP6)
  a CDP-1,2-diacyl-sn-glycerol + sn-glycerol 3-phosphate = a 1,2-diacyl-sn-glycero-3-phospho-(1'-sn-glycero-3'-phosphate) + CMP + H(+) [RHEA:12593]
